Lysine degradation - Stygiolobus azoricus
KEGG pathway sazo00310
Organism: Stygiolobus azoricus (Prokaryotes > Archaea > Thermoproteota > Stygiolobus)
Genes are placed on KEGG's reference pathway by orthology. The organism may not use every step.
Class: Metabolism > Amino acid metabolism

Reactions
  Acetoacetyl-CoA => Acetyl-CoA. 2 Acetyl-CoA <=> CoA + Acetoacetyl-CoA (R00238, EC 2.3.1.9). Catalysed by acetyl-CoA C-acetyltransferase: D1868_04860, D1868_07045, D1868_07050, D1868_10290.
  Enzyme N6-(dihydrolipoyl)lysine => Enzyme N6-(lipoyl)lysine. Enzyme N6-(dihydrolipoyl)lysine + NAD+ <=> Enzyme N6-(lipoyl)lysine + NADH + H+ (R07618, EC 1.8.1.4). Catalysed by dihydrolipoyl dehydrogenase: D1868_04040, D1868_05395, D1868_09990, D1868_10080.
